EMBL GEMs Actinokineospora bangkokensis 44EHW: Polyprenyl Metabolism
Organism: Actinokineospora bangkokensis 44EHW
5 reactions and 2 genes.
The model file names no subsystems; reactions are grouped by the subsystem or pathway that their identifiers have in BiGG, VMH, KEGG or MetaCyc, so a group may be only a fragment of its pathway.

reaction | equation | compartment | EC | gene rule | PMID
DCPDPS | Farnesyl diphosphate + 7 Isopentenyl diphosphate -> 7 Diphosphate + (E,E,E,E,E,E,E,Z,Z) Decaprenyl diphosphate | cytosol | - | - | -
UDPDPS2 | Isopentenyl diphosphate + (E,E,E,E,E,E,E,Z,Z) Decaprenyl diphosphate -> Diphosphate + Undecaprenyl diphosphate | cytosol | - | WP_075972943.1 | -
DPPS: Decaprenyl synthase | Farnesyl diphosphate + 7 Isopentenyl diphosphate -> 7 Diphosphate + All trans Decaprenyl diphosphate | cytosol | 2.5.1.91 | - | -
UDPDPS: Undecaprenyl-diphosphate synthase | Isopentenyl diphosphate + All trans Decaprenyl diphosphate -> Diphosphate + Undecaprenyl diphosphate | cytosol | - | WP_075972943.1 | -
MECDPDH: 2C-methyl-D-erythritol 2,4 cyclodiphosphate dehydratase | 2-C-methyl-D-erythritol 2,4-cyclodiphosphate + H+ -> 1-hydroxy-2-methyl-2-(E)-butenyl 4-diphosphate + H2O | cytosol | - | WP_075976588.1 | -